AGORA2 Coprococcus catus GD 7: Vitamin B6 metabolism
Organism: Coprococcus catus GD 7
8 reactions and 11 genes.

reaction | equation | compartment | EC | gene rule | PMID
Erythrose 4-phosphate dehydrogenase | D-Erythrose 4-phosphate + H2O + NAD+ <=> 4-Phospho-D-erythronate + 2 H+ + NADH | cytosol | 1.2.1.72 | 717962.3.1700.peg | -
Erythronate 4-phosphate (4per) dehydrogenase | 4-Phospho-D-erythronate + NAD+ <=> H+ + NADH + 2-Oxo-3-hydroxy-4-phosphobutanoate | cytosol | 1.1.1.290 | 717962.3.2945_4.peg or 717962.3.3300_4.peg or 717962.3.938_4.peg or 717962.3.953_4.peg | -
O-Phospho-4-hydroxy-L-threonine:2-oxoglutarate aminotransferase | L-glutamate + 2-Oxo-3-hydroxy-4-phosphobutanoate <=> 2-Oxoglutarate + O-Phospho-4-hydroxy-L-threonine | cytosol | 2.6.1.52 | 717962.3.3299.peg | -
4-Hydroxy-L-threonine synthase | H2O + O-Phospho-4-hydroxy-L-threonine => 4-Hydroxy-L-threonine + phosphate | cytosol | 4.2.3.1 | g.3102.peg.827 | -
NAD-dependent threonine 4-phosphate dehydrogenase | NAD+ + O-Phospho-4-hydroxy-L-threonine <=> 2-Amino-3-oxo-4-phosphonooxybutyrate + H+ + NADH | cytosol | 1.1.1.262 | 717962.3.202_7.peg | -
Pyridoxamine Kinase | ATP + Pyridoxamine => ADP + H+ + Pyridoxamine 5-phosphate | cytosol | 2.7.1.35 | g.3102.peg.782 or g.3102.peg.1960 | -
Pyridoxal Kinase | ATP + Pyridoxal => ADP + H+ + Pyridoxal 5-phosphate | cytosol | 2.7.1.35 | 717962.3.1369_11.peg | -
Pyridoxine Kinase | ATP + Pyridoxine => ADP + H+ + Pyridoxine 5-phosphate | cytosol | 2.7.1.35 | g.3102.peg.782 or g.3102.peg.1960 | -

Genes: g.3102.peg.827, 717962.3.1700.peg, 717962.3.3299.peg, 717962.3.2945_4.peg, 717962.3.3300_4.peg, 717962.3.938_4.peg, 717962.3.953_4.peg, 717962.3.202_7.peg, g.3102.peg.782, g.3102.peg.1960, 717962.3.1369_11.peg